Pathway: SNARE interactions in vesicular transport - Tyto alba (Barn owl)
KEGG pathway tala04130
Organism: Tyto alba (Barn owl) (Eukaryotes > Animals > Birds > Strigiformes)
The steps and any description are KEGG's general ones. This genome's genes are matched to them by orthology.
Class: Genetic Information Processing > Folding, sorting and degradation

## Interactions and regulation (reference wiring, genes placed by orthology)
  VAMP1/VAMP3/104363218 [VAMP2] activates the complex of SNAP23 + STX1A group (STX1A, STX2, STX3, 116963772 [STX1B_2_3]).
  VAMP4 activates the complex of SNAP23 + STX1A group.
  VAMP4 activates the complex of STX16 + STX6 + VTI1B/VTI1A.
  YKT6 activates the complex of VTI1B/VTI1A + STX8 + STX7.
  BET1/BET1L activates the complex of SEC22B + GOSR2.
  SEC22B activates the complex of BNIP1 + USE1 + STX18.

## Genes
  STX1A (104356991): syntaxin-1A [K04560]
  STX2 (104356207): syntaxin-2 isoform X1 [K08486]
  STX3 (104367984): syntaxin-3 isoform X2 [K08486]
  116963772: syntaxin-1B-like [K08486]
  STX19 (104367959): syntaxin-19 [K08487]
  STX11 (104368403): syntaxin-11 [K08487]
  STX7 (104363340): syntaxin-7 [K08488]
  STX16 (104356397): syntaxin-16 isoform X1 [K08489]
  STX17 (104365308): syntaxin-17 [K08491]
  STX18 (104357336): syntaxin-18 isoform X1 [K08492]
  VTI1B (104362913): vesicle transport through interaction with t-SNAREs homolog 1B isoform X1 [K08493]
  VTI1A (104366768): vesicle transport through interaction with t-SNAREs homolog 1A isoform X1 [K08493]
  GOSR1 (104357208): Golgi SNAP receptor complex member 1 isoform X1 [K08495]
  GOSR2 (104361361): Golgi SNAP receptor complex member 2 isoform X1 [K08496]
  BNIP1 (104368897): vesicle transport protein SEC20 isoform X1 [K08497]
  STX6 (104358187): syntaxin-6 isoform X1 [K08498]
  STX8 (104368218): syntaxin-8 isoform X1 [K08501]
  BET1 (104357938): BET1 homolog [K08504]
  BET1L (104369155): BET1-like protein isoform X1 [K08504]
  USE1 (104356511): vesicle transport protein USE1 [K08507]
  SNAP23 (104366331): synaptosomal-associated protein 23 [K08508]
  SNAP29 (104364461): synaptosomal-associated protein 29 [K08509]
  VAMP1 (104363187): vesicle-associated membrane protein 1 [K08510]
  104363218: vesicle-associated membrane protein 3 isoform X1 [K13504]
  VAMP3 (104355810): vesicle-associated membrane protein 3 [K13505]
  VAMP8 (116963811): vesicle-associated membrane protein 8 [K08512]
  VAMP4 (104368441): vesicle-associated membrane protein 4 [K08513]
  122154196: vesicle-associated membrane protein 5-like isoform X1 [K08514]
  VAMP7 (104368763): vesicle-associated membrane protein 7 [K08515]
  YKT6 (116961201): synaptobrevin homolog YKT6 [K08516]
  SEC22B (104366029): vesicle-trafficking protein SEC22b [K08517]
